One subsystem of EMBL GEMs Thermodesulfobacterium geofontis OPF15, a genome-scale metabolic model of Thermodesulfobacterium geofontis OPF15: 20 reactions and 10 genes.
The model file names no subsystems; reactions are grouped by the subsystem or pathway that their identifiers have in BiGG, VMH, KEGG or MetaCyc, so a group may be only a fragment of its pathway.

1. Calcium / sodium antiporter (1:1)
   Calcium [cytosol] + Sodium [periplasm] ⇌ Sodium [cytosol] + Calcium [periplasm]

2. Chloride transport out via proton antiport (2:1) (periplasm)
   H+ [cytosol] + 2 Chloride [periplasm] → 2 Chloride [cytosol] + H+ [periplasm]

3. Cobalt (Co+2) transport out via proton antiport (periplasm)
   Co2+ [cytosol] + H+ [periplasm] → H+ [cytosol] + Co2+ [periplasm]
   Genes: WP_013909932.1

4. Copper transport in via permease (no H+)
   Cu2+ [periplasm] → Cu2+ [cytosol]

5. Fe-enterobactin transport via ABC system (periplasm), EC 3.6.3.34
   ATP [cytosol] + H2O [cytosol] + Fe-enterobactin [periplasm] → ADP [cytosol] + Fe-enterobactin [cytosol] + H+ [cytosol] + Phosphate [cytosol]

6. Fe-enterobactin reduction (Fe(III)-unloading)
   FADH2 + 2 Fe-enterobactin → 2 Enterochelin + FAD + 2 Fe2+ + 2 H+  (cytosol)

7. Iron (Fe+2) transport out via proton antiport (periplasm)
   Fe2+ [cytosol] + H+ [periplasm] → H+ [cytosol] + Fe2+ [periplasm]
   Genes: WP_013909932.1

8. Iron (II) transport via ABC system (periplasm)
   ATP [cytosol] + H2O [cytosol] + Fe2+ [periplasm] → ADP [cytosol] + Fe2+ [cytosol] + H+ [cytosol] + Phosphate [cytosol]
   Genes: WP_013909112.1

9. Enterochelin transport (secretion periplasm)
   Enterochelin [periplasm] + H+ [periplasm] → H+ [cytosol] + Enterochelin [extracellular space]
   Genes: WP_013909327.1

10. Magnesium (Mg+2) ABC transporter (ubtake, periplasm), EC 3.6.3.2
   ATP [cytosol] + H2O [cytosol] + Magnesium [periplasm] → ADP [cytosol] + H+ [cytosol] + Magnesium [cytosol] + Phosphate [cytosol]
   Genes: WP_049774803.1

11. Manganese (Mn+2) transport out via proton antiport (periplasm)
   Mn2+ [cytosol] + H+ [periplasm] → H+ [cytosol] + Mn2+ [periplasm]
   Genes: WP_013909932.1

12. Molybdate transport via ABC system (periplasm), EC 3.6.3.29
   ATP [cytosol] + H2O [cytosol] + Molybdate [periplasm] → ADP [cytosol] + H+ [cytosol] + Molybdate [cytosol] + Phosphate [cytosol]

13. Nitrious oxide transport (diffusion)
   Nitrous oxide [periplasm] ⇌ Nitrous oxide [cytosol]
   Genes: none (spontaneous)

14. Ammonia reversible transport (periplasm)
   Ammonium [periplasm] ⇌ Ammonium [cytosol]
   Genes: none (spontaneous)

15. Nickle (Ni+2) transport out via proton antiport (periplasm)
   Nickel [cytosol] + H+ [periplasm] → H+ [cytosol] + Nickel [periplasm]
   Genes: WP_013909932.1

16. Phosphate transport via ABC system (uptake, periplasm), EC 3.6.3.27
   ATP [cytosol] + H2O [cytosol] + Phosphate [periplasm] → ADP [cytosol] + H+ [cytosol] + 2 Phosphate [cytosol]
   Genes: WP_013909327.1 and WP_013909328.1 and WP_013909330.1 and WP_041430516.1

17. Sulfate transport in via proton symport (periplasm to cytoplasm)
   H+ [periplasm] + Sulfate [periplasm] → H+ [cytosol] + Sulfate [cytosol]

18. Zinc (Zn+2) transport out via proton antiport (periplasm)
   Zinc [cytosol] + H+ [periplasm] → H+ [cytosol] + Zinc [periplasm]
   Genes: WP_013909932.1

19. Potassium transport in via proton symport (periplasm)
   H+ [periplasm] + Potassium [periplasm] → H+ [cytosol] + Potassium [cytosol]
   Genes: WP_013909412.1 or WP_013909910.1

20. Potassium transport out via proton antiport (periplasm)
   Potassium [cytosol] + H+ [periplasm] → H+ [cytosol] + Potassium [periplasm]
   Genes: WP_013909055.1

Genes: WP_013909932.1, WP_013909112.1, WP_013909327.1, WP_013909412.1, WP_013909910.1, WP_013909055.1, WP_049774803.1, WP_013909328.1, WP_013909330.1, WP_041430516.1

Subsystem: Inorganic Ion Transport and Metabolism